Organism: Manihot esculenta. PlantSEED functional roles with their genes and reactions; genes were assigned by protein similarity to curated Arabidopsis enzymes.

Catalase (EC 1.11.1.6)
  genes: cassava4.1_030777m, cassava4.1_006302m, cassava4.1_006320m, cassava4.1_006303m, cassava4.1_006297m, cassava4.1_006299m
  2 H2O2 => 2 H2O + O2

PlantSEED subsystem: Detoxification.
Class: Other
MetaCyc pathways covered: superoxide radicals degradation